Pathway: Oxidative phosphorylation - Actinomyces timonensis
KEGG pathway atin00190
Organism: Actinomyces timonensis (Prokaryotes > Bacteria > Actinomycetota > Actinomyces)
Genes are placed on KEGG's reference pathway by orthology. The organism may not use every step.
Only part of this genome's gene assignments is listed here.
Class: Metabolism > Energy metabolism

[Reactions]
- Ubiquinone + NADH + H+ => Ubiquinol + NAD+. Ubiquinone + NADH + H+ + 4 H+ <=> Ubiquinol + NAD+ + 4 H+ (R11945, EC 7.1.1.2). Catalysed by NADH-quinone oxidoreductase subunit A: ndhC (ABXS69_02315); NADH-quinone oxidoreductase subunit F: nuoF (ABXS69_02340); NADH-quinone oxidoreductase subunit H: nuoH (ABXS69_02350); NADH-quinone oxidoreductase subunit L: nuoL (ABXS69_02370).

[Other genes on the map]
- atpA (ABXS69_03755): F-type H+/Na+-transporting ATPase subunit alpha [K02111; EC 7.1.2.2, 7.2.2.1]
